A KEGG organism pathway
Organism: Pipistrellus kuhlii (Kuhl's pipistrelle) (Eukaryotes > Animals > Mammals > Chiroptera)
The steps and any description are KEGG's general ones. This genome's genes are matched to them by orthology.

Interactions and regulation (reference wiring, genes placed by orthology):
- TLR1 binds TLR2.
- TLR2 activates RAC1 and the complex of MYD88 + TOLLIP + TIRAP.
- RAC1 activates PIK3CB group (PIK3CB, PIK3CA, PIK3CD, PIK3R1, PIK3R2, 118722550 [PIK3R1_2_3]).
- PIK3CB group indirectly activates AKT2/AKT1/AKT3.
- AKT2/AKT1/AKT3 indirectly activates NFKB1/RELA.
- NFKB1/RELA induces expression of TNF, IL1B, IL6, IL12A/IL12B, CXCL8, CCL5, 118726573 [CCL3] and 118726329 [CCL4].
- LY96 binds TLR4.
- TLR4 activates MYD88 and 118702792 [TIRP].
- 118702792 [TIRP] activates TICAM1.
- TICAM1 activates TRAF3 and the complex of TRAF6 + RIPK1.
- The complex of TRAF6 + RIPK1 activates MAP3K7.
- MAP3K7 activates IKBKB, MAP2K3/MAP2K6 and MAP2K4/MAP2K7 by phosphorylation.
- IKBKB phosphorylates NFKBIA.
- NFKBIA inhibits NFKB1/RELA.
- MAP2K4/MAP2K7 phosphorylates MAPK9/MAPK10/MAPK8.
- MAPK9/MAPK10/MAPK8 phosphorylates FOS/JUN.
- FOS/JUN induces expression of TNF, IL1B, IL6, IL12A/IL12B, CXCL8, CCL5, 118726573 [CCL3] and 118726329 [CCL4].
- MAP2K3/MAP2K6 phosphorylates MAPK13 group (MAPK13, MAPK14, MAPK12, MAPK11).
- MAPK13 group activates FOS/JUN.
- TRAF3 activates the complex of TBK1 + IKBKE.
- The complex of TBK1 + IKBKE activates IRF7 and IRF3 by phosphorylation.
- IRF7 induces expression of IFNB1.
- IRF3 induces expression of CD40, CD80, CD86, IFNB1, CXCL10, CXCL11 and CXCL9.
- MYD88 activates the complex of IRAK1 + IRAK4 and FADD.
- FADD activates CASP8.
- The complex of IRAK1 + IRAK4 activates TRAF6.
- TRAF6 activates MAP3K7 and IRF5.
- IRF5 induces expression of TNF, IL1B, IL6, IL12A/IL12B, CXCL8, CCL5, 118726573 [CCL3] and IFNB1.
- IRF5 is linked to 118726329 [CCL4] (relation type not given).
- TLR6 binds TLR2.
- CD14 activates TLR4.
- The complex of MYD88 + TIRAP activates TRAF6.
- TAB1 binds TAB2 and MAP3K7.
- The complex of IKBKB + CHUK + IKBKG activates NFKB1.
- TLR5 activates MYD88.
- RIPK1 inhibits TRAF6.
- MAP3K8 inhibits NFKB1.
- MAP3K8 phosphorylates MAP2K1/MAP2K2.
- MAP2K1/MAP2K2 phosphorylates MAPK3/MAPK1.
- MAPK3/MAPK1 activates FOS/JUN.
- 118715606 [TLR9] activates MYD88.
- MYD88 activates IRAK1.
- TLR3 activates TICAM1.
- TLR7/TLR8 binds MYD88.
- IRAK4 binds TRAF6.
- IRAK4 activates IRAK1 by phosphorylation.
- IRAK1 activates IRF7 by phosphorylation.
- TRAF6 activates IRF7 by phosphorylation.
- SPP1 activates IRF7.
- CHUK phosphorylates IRF7.
- IFNB1 activates IFNAR1/IFNAR2.
- IFNAR1/IFNAR2 activates JAK1 and TYK2.
- TYK2 activates the complex of IRF9 + STAT2 + STAT1.
- The complex of IRF9 + STAT2 + STAT1 induces expression of CXCL10 and CXCL11.
- JAK1 activates the complex of IRF9 + STAT2 + STAT1.
- STAT1 induces expression of CXCL9.

Genes:
- PIK3CB (118715291): phosphatidylinositol 4,5-bisphosphate 3-kinase catalytic subunit beta isoform isoform X1 [K00922; EC 2.7.1.153]
- PIK3CA (118722506): phosphatidylinositol 4,5-bisphosphate 3-kinase catalytic subunit alpha isoform isoform X1 [K00922; EC 2.7.1.153]
- PIK3CD (118731984): phosphatidylinositol 4,5-bisphosphate 3-kinase catalytic subunit delta isoform isoform X1 [K00922; EC 2.7.1.153]
- CTSK (118727475): cathepsin K [K01371; EC 3.4.22.38]
- FADD (118713371): FAS-associated death domain protein [K02373]
- NFKB1 (118703354): nuclear factor NF-kappa-B p105 subunit isoform X1 [K02580]
- PIK3R1 (118703803): phosphatidylinositol 3-kinase regulatory subunit alpha isoform X1 [K02649]
- 118722550: phosphatidylinositol 3-kinase regulatory subunit gamma [K02649]
- PIK3R2 (118725879): phosphatidylinositol 3-kinase regulatory subunit beta isoform X1 [K02649]
- RIPK1 (118724462): receptor-interacting serine/threonine-protein kinase 1 isoform X1 [K02861; EC 2.7.11.1]
- TNF (118716986): tumor necrosis factor [K03156]
- CD40 (118707886): tumor necrosis factor receptor superfamily member 5 [K03160]
- TRAF3 (118714100): TNF receptor-associated factor 3 isoform X1 [K03174]
- TRAF6 (118712509): TNF receptor-associated factor 6 [K03175; EC 2.3.2.27]
- MAP2K1 (118719104): dual specificity mitogen-activated protein kinase kinase 1 isoform X1 [K04368; EC 2.7.12.2]
- MAP2K2 (118731359): dual specificity mitogen-activated protein kinase kinase 2 isoform X1 [K04369; EC 2.7.12.2]
- MAPK3 (118704886): mitogen-activated protein kinase 3 [K04371; EC 2.7.11.24]
- MAPK1 (118725266): mitogen-activated protein kinase 1 isoform X1 [K04371; EC 2.7.11.24]
- FOS (118715156): proto-oncogene c-Fos [K04379]
- CD14 (118711536): monocyte differentiation antigen CD14 isoform X1 [K04391]
- RAC1 (118710908): ras-related C3 botulinum toxin substrate 1 isoform X1 [K04392]
- CASP8 (118709494): caspase-8 [K04398; EC 3.4.22.61]
- TAB1 (118728922): TGF-beta-activated kinase 1 and MAP3K7-binding protein 1 [K04403]
- TAB2 (118705059): TGF-beta-activated kinase 1 and MAP3K7-binding protein 2 isoform X1 [K04404]
- MAP3K8 (118727591): mitogen-activated protein kinase kinase kinase 8 isoform X1 [K04415; EC 2.7.11.25]
- MAP3K7 (118705284): mitogen-activated protein kinase kinase kinase 7 isoform X1 [K04427; EC 2.7.11.25]
- MAP2K4 (118726732): dual specificity mitogen-activated protein kinase kinase 4 isoform X1 [K04430; EC 2.7.12.2]
- MAP2K7 (118725973): dual specificity mitogen-activated protein kinase kinase 7 isoform X1 [K04431; EC 2.7.12.2]
- MAP2K3 (118721075): dual specificity mitogen-activated protein kinase kinase 3 [K04432; EC 2.7.12.2]
- MAP2K6 (118702109): dual specificity mitogen-activated protein kinase kinase 6 isoform X1 [K04433; EC 2.7.12.2]
- MAPK9 (118725940): mitogen-activated protein kinase 9 isoform X1 [K04440; EC 2.7.11.24]
- MAPK10 (118728660): mitogen-activated protein kinase 10 isoform X1 [K04440; EC 2.7.11.24]
- MAPK8 (118732117): mitogen-activated protein kinase 8 isoform X1 [K04440; EC 2.7.11.24]
- MAPK13 (118705126): mitogen-activated protein kinase 13 [K04441; EC 2.7.11.24]
- MAPK14 (118705127): mitogen-activated protein kinase 14 isoform X1 [K04441; EC 2.7.11.24]
- MAPK12 (118714740): mitogen-activated protein kinase 12 [K04441; EC 2.7.11.24]
- MAPK11 (118714741): mitogen-activated protein kinase 11 isoform X1 [K04441; EC 2.7.11.24]
- JUN (118722794): transcription factor AP-1 [K04448]
- AKT2 (118702383): RAC-beta serine/threonine-protein kinase [K04456; EC 2.7.11.1]
- AKT1 (118714856): RAC-alpha serine/threonine-protein kinase isoform X1 [K04456; EC 2.7.11.1]
- AKT3 (118727672): RAC-gamma serine/threonine-protein kinase isoform X1 [K04456; EC 2.7.11.1]
- CHUK (118719404): inhibitor of nuclear factor kappa-B kinase subunit alpha isoform X1 [K04467; EC 2.7.11.10]
- IL1B (118717646): interleukin-1 beta isoform X1 [K04519]
- IRF9 (118725866): LOW QUALITY PROTEIN: interferon regulatory factor 9 [K04693]
- MYD88 (118715489): myeloid differentiation primary response protein MyD88 isoform X1 [K04729]
- IRAK1 (118706455): interleukin-1 receptor-associated kinase 1 isoform X1 [K04730; EC 2.7.11.1]
- IRAK4 (118728234): interleukin-1 receptor-associated kinase 4 isoform X1 [K04733; EC 2.7.11.1]
- NFKBIA (118726764): NF-kappa-B inhibitor alpha [K04734]
- RELA (118706879): transcription factor p65 isoform X1 [K04735]
- IFNAR1 (118716063): interferon alpha/beta receptor 1 [K05130]
- IFNAR2 (118716053): interferon alpha/beta receptor 2 [K05131]
- TLR1 (118707786): toll-like receptor 1 [K05398]
- LBP (118708038): lipopolysaccharide-binding protein [K05399]
- LY96 (118718367): lymphocyte antigen 96 [K05400]
- TLR3 (118730097): toll-like receptor 3 [K05401]
- TOLLIP (118706934): toll-interacting protein [K05402]
- TIRAP (118725638): toll-interleukin 1 receptor (TIR) domain-containing adaptor protein [K05403]
- TLR7 (118719932): toll-like receptor 7 [K05404]
- IL6 (118714203): interleukin-6 [K05405]
- IL12A (118722291): interleukin-12 subunit alpha [K05406]
- 118726573: C-C motif chemokine 3 [K05408]
- 118702792: TRIF-related adaptor molecule [K05409]
- TBK1 (118730716): serine/threonine-protein kinase TBK1 isoform X1 [K05410; EC 2.7.11.10]
- IRF3 (118712200): interferon regulatory factor 3 isoform X1 [K05411]
- CD80 (118724332): CD80 antigen [K05412]
- CD86 (118723527): T-lymphocyte activation antigen CD86 isoform X1 [K05413]
- IFNB1 (118716770): interferon beta [K05415]
- CXCL9 (118705073): C-X-C motif chemokine 9 [K05416]
- IL12B (118710699): interleukin-12 subunit beta [K05425]
- TICAM1 (118731340): TIR domain-containing adapter molecule 1 [K05842]
- SPP1 (118729415): secreted phosphoprotein 1 [K06250]
- IKBKB (118728482): inhibitor of nuclear factor kappa-B kinase subunit beta isoform X1 [K07209; EC 2.7.11.10]
- IKBKG (118706407): NF-kappa-B essential modulator isoform X1 [K07210]
- IKBKE (118721500): inhibitor of nuclear factor kappa-B kinase subunit epsilon isoform X1 [K07211; EC 2.7.11.10]
- IRF5 (118712574): interferon regulatory factor 5 isoform X1 [K09446]
- IRF7 (118717964): LOW QUALITY PROTEIN: interferon regulatory factor 7 [K09447]
- CXCL8 (118709059): interleukin-8 [K10030]
- TLR2 (118711134): toll-like receptor 2 [K10159]
- TLR4 (118716098): toll-like receptor 4 [K10160]
- 118715606: toll-like receptor 9 [K10161]
- TLR5 (118727639): toll-like receptor 5 [K10168]
- TLR6 (118707781): toll-like receptor 6 [K10169]
- TLR8 (118719933): toll-like receptor 8 [K10170]
- JAK1 (118724308): tyrosine-protein kinase JAK1 isoform X1 [K11217; EC 2.7.10.2]
- TYK2 (118731195): non-receptor tyrosine-protein kinase TYK2 isoform X1 [K11219; EC 2.7.10.2]
- STAT1 (118709492): signal transducer and activator of transcription 1-alpha/beta isoform X1 [K11220]
- STAT2 (118729130): signal transducer and activator of transcription 2 isoform X1 [K11221]
- CCL5 (118726321): C-C motif chemokine 5 [K12499]
- CXCL10 (118705071): C-X-C motif chemokine 10 [K12671]
- CXCL11 (118705063): C-X-C motif chemokine 11 [K12672]
- 118726329: C-C motif chemokine 4 [K12964]

This pathway is Toll-like receptor signaling pathway - Pipistrellus kuhlii (Kuhl's pipistrelle).
KEGG pathway pkl04620
Class: Organismal Systems > Immune system
